Pathway: Nucleotide excision repair - Bifidobacterium subtile
KEGG pathway bsue03420
Organism: Bifidobacterium subtile (Prokaryotes > Bacteria > Actinomycetota > Bifidobacterium)
Derived from the reference map by orthology, which does not show that the pathway is active here.
Class: Genetic Information Processing > Replication and repair

Nucleotide excision repair (NER) is a mechanism to recognize and repair bulky DNA damage caused by compounds, environmental carcinogens, and exposure to UV-light. In humans hereditary defects in the NER pathway are linked to at least three diseases: xeroderma pigmentosum (XP), Cockayne syndrome (CS), and trichothiodystrophy (TTD). The repair of damaged DNA involves at least 30 polypeptides within two different sub-pathways of NER known as transcription-coupled repair (TCR-NER) and global genome repair (GGR-NER). TCR refers to the expedited repair of lesions located in the actively transcribed strand of genes by RNA polymerase II (RNAP II). In GGR-NER the first step of damage recognition involves XPC-hHR23B complex together with XPE complex (in prokaryotes, uvrAB complex). The following steps of GGR-NER and TCR-NER are similar.

Genes:
  mfd (BS3272_06745): transcription-repair coupling factor [K03723; EC 5.6.2.4]
  uvrA (BS3272_04380): excinuclease ABC subunit UvrA [K03701]
  BS3272_07840: excinuclease ABC subunit UvrA [K03701]
  uvrB (BS3272_06520): excinuclease ABC subunit UvrB [K03702]
  uvrC (BS3272_04385): excinuclease ABC subunit UvrC [K03703]
  BS3272_06340: exodeoxyribonuclease V subunit gamma [K03657; EC 5.6.2.4]
  BS3272_07135: ATP-dependent helicase [K03657; EC 5.6.2.4]
  polA (BS3272_06495): DNA polymerase I [K02335; EC 2.7.7.7]
  ligA (BS3272_04295): NAD-dependent DNA ligase LigA [K01972; EC 6.5.1.2]
